Protein lipoylation via endogenous pathway in Crenothrix polyspora

Class: Protein modification. Proteins placed by automatic annotation (unreviewed entries).

Sub-pathway: protein N(6)-(lipoyl)lysine from octanoyl-[acyl-carrier-protein]
Step 1 of 2: lipoyl(octanoyl) transferase (EC 2.3.1.181). Genes: lipB (CRENPOLYSF2_100020, A0A1R4GYA1), lipB (CRENPOLYSF1_240057, A0A1R4H7C2)
  octanoyl-[ACP] + L-lysyl-[protein] = N(6)-octanoyl-L-lysyl-[protein] + holo-[ACP] + H(+) [RHEA:17665]
Step 2 of 2: lipoyl synthase (EC 2.8.1.8). Genes: lipA (CRENPOLYSF2_100019, A0A1R4GYG8), lipA (CRENPOLYSF1_240058, A0A1R4H7H7)
  [[Fe-S] cluster scaffold protein carrying a second [4Fe-4S](2+) cluster] + N(6)-octanoyl-L-lysyl-[protein] + 2 oxidized [2Fe-2S]-[ferredoxin] + 2 S-adenosyl-L-methionine + 4 H(+) = [[Fe-S] cluster scaffold protein] + N(6)-[(R)-dihydrolipoyl]-L-lysyl-[protein] + 4 Fe(3+) + 2 hydrogen sulfide + 2 5'-deoxyadenosine + 2 L-methionine + 2 reduced [2Fe-2S]-[ferredoxin] [RHEA:16585]
